# RNA polymerase - Sorghum bicolor (sorghum)
KEGG pathway sbi03020
Organism: Sorghum bicolor (sorghum) (Eukaryotes > Plants > Monocots > Grass family)
The steps and any description are KEGG's general ones. This genome's genes are matched to them by orthology.
Class: Genetic Information Processing > Transcription

## Genes
* rpoB (4549132): RNA polymerase beta subunit [K03043; EC 2.7.7.6]
* rpoC2 (4549110): RNA polymerase beta'' subunit [K03046; EC 2.7.7.6]
* rpoC1 (4549133): RNA polymerase beta' subunit [K03046; EC 2.7.7.6]
* 8074931: uncharacterized protein LOC8074931 [K03046; EC 2.7.7.6]
* rpoA (4549223): RNA polymerase alpha subunit [K03040; EC 2.7.7.6]
* 8062207: DNA-directed RNA polymerase II subunit RPB2 [K03010; EC 2.7.7.6]
* 8064784: DNA-directed RNA polymerase II subunit 1 isoform X2 [K03006; EC 2.7.7.6]
* 8076592: DNA-directed RNA polymerase II subunit 1 [K03006; EC 2.7.7.6]
* 8063422: DNA-directed RNA polymerases II, IV and V subunit 3 [K03011]
* 8054480: DNA-directed RNA polymerases II, IV and V subunit 11 [K03008]
* 8080291: DNA-directed RNA polymerases II, IV and V subunit 11 [K03008]
* 110434981: DNA-directed RNA polymerases IV and V subunit 4-like isoform X1 [K03012]
* 8085204: DNA-directed RNA polymerase II subunit 4 [K03012]
* 8076875: DNA-directed RNA polymerase II subunit RPB7 [K03015]
* 8078788: DNA-directed RNA polymerase II subunit RPB7 [K03015]
* 8066017: DNA-directed RNA polymerases II, IV and V subunit 9A [K03017]
* 8066366: DNA-directed RNA polymerases II, IV and V subunit 9B [K03017]
* 8072556: DNA-directed RNA polymerases II, IV and V subunit 9A [K03017]
* 8079185: DNA-directed RNA polymerases II, IV and V subunit 9A [K03017]
* 8082090: DNA-directed RNA polymerases II, IV and V subunit 9B [K03017]
* 8073709: DNA-directed RNA polymerase III subunit 1 [K03018; EC 2.7.7.6]
* 8071688: DNA-directed RNA polymerases I and III subunit RPAC2 [K03020]
* 8071624: DNA-directed RNA polymerases I and III subunit rpac1 [K03027]
* 8068018: DNA-directed RNA polymerase III subunit rpc3 [K03023]
* 8070837: DNA-directed RNA polymerase III subunit RPC4 [K03026]
* 8078658: DNA-directed RNA polymerase III subunit RPC4 isoform X1 [K03026]
* 8076259: uncharacterized protein LOC8076259 [K14721]
* 8065073: DNA-directed RNA polymerase III subunit RPC6 [K03025]
* 8056553: glutamic acid-rich protein [K03024]
* 8077282: DNA-directed RNA polymerase III subunit rpc8 isoform X1 [K03022]
* 8063274: uncharacterized protein LOC8063274 [K25304]
* 8076045: DNA-directed RNA polymerase III subunit RPC10 [K03019]
* 8085233: DNA-directed RNA polymerase I subunit 2 isoform X2 [K03002; EC 2.7.7.6]
* 8061093: DNA-directed RNA polymerase I subunit 1 [K02999; EC 2.7.7.6]
* 8063391: DNA-directed RNA polymerase I subunit RPA12 [K03000]
* 8084383: nuclear transcription factor Y subunit C-2 [K03004]
* 8067921: uncharacterized protein LOC8067921 [K03005]
* 110433983: DNA-directed RNA polymerases II and IV subunit 5A-like [K03013]
* 110436107: DNA-directed RNA polymerases II and IV subunit 5A-like [K03013]
* 8070348: DNA-directed RNA polymerase V subunit 5A [K03013]
* 8085637: DNA-directed RNA polymerase V subunit 5A [K03013]
* 110431821: DNA-directed RNA polymerases II, IV and V subunit 6A-like [K03014]
* 8059770: DNA-directed RNA polymerases II, IV and V subunit 6A [K03014]
* 8060881: DNA-directed RNA polymerases II, IV and V subunit 8B isoform X2 [K03016]
* 8065134: DNA-directed RNA polymerases II and V subunit 8A [K03016]
* 8080154: DNA-directed RNA polymerases II, IV and V subunit 8B [K03016]
* 8057959: DNA-directed RNA polymerases II, IV and V subunit 12 [K03009]
* 8085014: DNA-directed RNA polymerases II, IV and V subunit 12 [K03009]
* 8074314: DNA-directed RNA polymerases I, II, and III subunit RPABC5 [K03007]
* 8076306: DNA-directed RNA polymerases II, IV and V subunit 10 [K03007]
* 8060411: DNA-directed RNA polymerase IV subunit 1 isoform X1 [K16250; EC 2.7.7.6]
* 8069982: DNA-directed RNA polymerase V subunit 1 isoform X1 [K16251; EC 2.7.7.6]
* 8068462: DNA-directed RNA polymerases IV and V subunit 2 [K16252; EC 2.7.7.6]
* 8080883: DNA-directed RNA polymerases IV and V subunit 2 [K16252; EC 2.7.7.6]
* 8085255: DNA-directed RNA polymerases IV and V subunit 2 [K16252; EC 2.7.7.6]
* 8071189: DNA-directed RNA polymerase V subunit 7 [K16253]
